UMP biosynthesis via salvage pathway in Corynebacterium halotolerans YIM 70093 = DSM 44683

Class: Pyrimidine metabolism. Proteins placed by automatic annotation (unreviewed entries).

Sub-pathway: UMP from uracil
Step 1 of 1: uracil phosphoribosyltransferase (EC 2.4.2.9). Genes: upp (A605_03225, M1NJT3)
  UMP + diphosphate = 5-phospho-alpha-D-ribose 1-diphosphate + uracil [RHEA:13017]
